Regulon: Aradu.NG8V7 targets
Species: Arachis duranensis
Database: PlantRegMap
Method: promoter motif matches that lie in conserved elements or pass the FunTFBS conservation filter

Targets with a functional binding site (FunTFBS) (75):
Aradu.83N8C, Aradu.KAB2Z, Aradu.JGE04, Aradu.62W74, Aradu.SR13Z, Aradu.TM4JI, Aradu.TC0KD, Aradu.F1JZ5, Aradu.JG488, Aradu.BM68M, Aradu.FB1UL, Aradu.FB002, Aradu.MF1QL, Aradu.DUE48, Aradu.36LCY, Aradu.U8C21, Aradu.X4EEU, Aradu.9E2AM, Aradu.8J509, Aradu.UXN6T, Aradu.U0BF0, Aradu.1ST4W, Aradu.YVE0A, Aradu.VP477, Aradu.A9RVD,
Aradu.K3W2X, Aradu.CVP8E, Aradu.TS7UQ, Aradu.HIC8T, Aradu.TEB9B, Aradu.03MDB, Aradu.D1LF1, Aradu.VU1J9, Aradu.KAS7C, Aradu.C4L3X, Aradu.WPE6M, Aradu.206YZ, Aradu.Q2WUV, Aradu.U6514, Aradu.T5QCT, Aradu.ZX8II, Aradu.S7WZG, Aradu.BI5JF, Aradu.U4PAF, Aradu.AR3HB, Aradu.6JP4A, Aradu.TWU0S, Aradu.X62JF, Aradu.42VIU, Aradu.MQK7K,
Aradu.3L7RM, Aradu.G28T8, Aradu.Y5NIC, Aradu.I62QK, Aradu.1ZD47, Aradu.IF8ID, Aradu.CJP01, Aradu.U22U9, Aradu.BJ6ZM, Aradu.C64A0, Aradu.RJ0UE, Aradu.YUC18, Aradu.YE325, Aradu.5W566, Aradu.S0KU9, Aradu.FRD61, Aradu.M4V5T, Aradu.2F4XL, Aradu.GR9T1, Aradu.VNB3V, Aradu.B8U1W, Aradu.SL2QQ, Aradu.GD6ZB, Aradu.13D06, Aradu.B4D3A

Targets with a motif in a conserved element (188):
Aradu.03GSH, Aradu.058P4, Aradu.0GP4E, Aradu.0KI78, Aradu.0ZB6D, Aradu.11V2F, Aradu.24BNI, Aradu.25R1T, Aradu.2QR5U, Aradu.329PQ, Aradu.37DD0, Aradu.41JHI, Aradu.41SKQ, Aradu.43J56, Aradu.43Z01, Aradu.45CR1, Aradu.46VDC, Aradu.4L1V9, Aradu.4LC6I, Aradu.537E6, Aradu.542S7, Aradu.543MU, Aradu.5D0RZ, Aradu.5J1UL, Aradu.5N8I2,
Aradu.5RD5S, Aradu.61JFB, Aradu.61ZNR, Aradu.64LXI, Aradu.6CQ40, Aradu.6D9LS, Aradu.6G88G, Aradu.6LS7N, Aradu.6XT4Y, Aradu.6Z7EV, Aradu.75JKD, Aradu.792W7, Aradu.7HD47, Aradu.7JU28, Aradu.80QGD, Aradu.859SE, Aradu.89LRP, Aradu.89NJH, Aradu.8LS6S, Aradu.8QL8W, Aradu.8V3QK, Aradu.8V76K, Aradu.8WP5Z, Aradu.901R7, Aradu.902BX,
Aradu.90KXK, Aradu.9MT7M, Aradu.A5CS4, Aradu.A8RS9, Aradu.ABF0E, Aradu.AX5BM, Aradu.AXG3B, Aradu.AZ3MG, Aradu.B0A4N, Aradu.B0JG0, Aradu.B3V7U, Aradu.B4APR, Aradu.B4Y17, Aradu.C14VV, Aradu.C474I, Aradu.C5KQ2, Aradu.D3WBN, Aradu.D5WY3, Aradu.DQR3M, Aradu.DYR5W, Aradu.E09D3, Aradu.E187G, Aradu.EBC2Y, Aradu.ENY3V, Aradu.ER89R,
Aradu.ETS8A, Aradu.F3KB2, Aradu.F40D1, Aradu.F4DAN, Aradu.FH8IC, Aradu.FJ2EW, Aradu.FR1WN, Aradu.FXP12, Aradu.G1U36, Aradu.G4IUP, Aradu.GAK12, Aradu.GBR6V, Aradu.GG4BJ, Aradu.GT6LC, Aradu.H4BH8, Aradu.H4MY7, Aradu.H6JMG, Aradu.H8JMX, Aradu.H8L2E, Aradu.H9GMI, Aradu.HB2NT, Aradu.HU29Z, Aradu.IC95M, Aradu.IHD5E, Aradu.J3G31,
Aradu.J7D69, Aradu.J7TMC, Aradu.JL9XL, Aradu.JMD12, Aradu.K1J7U, Aradu.KF5BI, Aradu.KR1YF, Aradu.L1J51, Aradu.L542Q, Aradu.L5Z6S, Aradu.L8P6S, Aradu.LCM6X, Aradu.LF7M7, Aradu.LIN2T, Aradu.LK1UG, Aradu.LTA3C, Aradu.LV8K4, Aradu.LXL1K, Aradu.M3Y4T, Aradu.M9J7Q, Aradu.MN8BI, Aradu.MT561, Aradu.MU3LB, Aradu.N327A, Aradu.N6L0W,
Aradu.NB660, Aradu.NBK2Z, Aradu.NF6XD, Aradu.NKK1T, Aradu.NUY55, Aradu.P4HDF, Aradu.PEG2Q, Aradu.PEH3C, Aradu.PF7M9, Aradu.PM527, Aradu.Q1CYX, Aradu.Q4JCR, Aradu.Q7TCS, Aradu.QEW6R, Aradu.QIR0Y, Aradu.QK1RA, Aradu.QU946, Aradu.R0UPD, Aradu.R24NX, Aradu.RB14Z, Aradu.RC5C1, Aradu.RDQ06, Aradu.RRR8S, Aradu.S156I, Aradu.S1HAS,
Aradu.S4V52, Aradu.SA2KN, Aradu.SJR7G, Aradu.SVV7Y, Aradu.TP87H, Aradu.TVX9T, Aradu.U0FIP, Aradu.UM0KS, Aradu.UWD0E, Aradu.V3AZX, Aradu.V3F8H, Aradu.V4LAJ, Aradu.V67TA, Aradu.V7UXH, Aradu.V81ZJ, Aradu.VA2XQ, Aradu.VJQ99, Aradu.VWT5W, Aradu.VXK5T, Aradu.W162D, Aradu.W4S0X, Aradu.WA7AN, Aradu.WHM45, Aradu.WX5KP, Aradu.X16AU,
Aradu.X9SEL, Aradu.XJZ5R, Aradu.YC3N7, Aradu.YH413, Aradu.YPV42, Aradu.Z0RM4, Aradu.Z7D3Q, Aradu.ZAK9S, Aradu.ZC0QI, Aradu.ZF8RR, Aradu.ZL9WT, Aradu.ZUG9I, Aradu.ZYE2B
